Secondary metabolism > phenolics > p-coumaroyl-CoA biosynthesis > cinnamate 4-hydroxylase (C4H)
Marchantia polymorpha, MapMan bin assignment (PLAZA 5.0)

Identifier: 9.2.1.2
Parent bin: Secondary metabolism > phenolics > p-coumaroyl-CoA biosynthesis

Genes assigned to this bin (3):
- Mapoly0081s0008
- Mapoly0081s0009
- Mapoly0163s0018
